One subsystem of EMBL GEMs Flavobacterium degerlachei DSM 15718, a genome-scale metabolic model of Flavobacterium degerlachei DSM 15718: 5 reactions and 4 genes.
The model file names no subsystems; reactions are grouped by the subsystem or pathway that their identifiers have in BiGG, VMH, KEGG or MetaCyc, so a group may be only a fragment of its pathway.

- DCMP + H+ + H2O <=> DUMP + Ammonium in the cytosol. DCMP deaminase (EC 3.5.4.12), encoded by WP_091434995.1.
- H2O + UTP => H+ + Phosphate + UDP in the cytosol. Nucleoside-triphosphatase (UTP) (EC 3.6.1.5), encoded by WP_091429659.1.
- Cytidine + ITP => CMP + H+ + IDP in the cytosol. ITP:cytidine 5'-phosphotransferase (EC 2.7.1.48), encoded by WP_091431015.1.
- H+ + IDP + Phosphoenolpyruvate => ITP + Pyruvate in the cytosol. Pyruvate kinase(5) (EC 2.7.1.40), encoded by WP_091429054.1.
- ITP + Uridine => H+ + IDP + UMP in the cytosol. Uridine kinase (ITP:Uridine) (EC 2.7.1.48), encoded by WP_091431015.1.

Genes: WP_091434995.1, WP_091431015.1, WP_091429659.1, WP_091429054.1

Subsystem: Pyrimidine metabolism